Ubiquinone and other terpenoid-quinone biosynthesis - Microbulbifer celer
KEGG pathway mcel00130
Organism: Microbulbifer celer (Prokaryotes > Bacteria > other Gammaproteobacteria > Microbulbifer)
Derived from the reference map by orthology, which does not show that the pathway is active here.
Class: Metabolism > Metabolism of cofactors and vitamins

Ubiquinone (UQ), also called coenzyme Q, and plastoquinone (PQ) are electron carriers in oxidative phosphorylation and photosynthesis, respectively. The quinoid nucleus of ubiquinone is derived from the shikimate pathway; 4-hydroxybenzoate is directly formed from chorismate in bacteria, while it can be formed from either chorismate or tyrosine in yeast. The following biosynthesis of terpenoid moiety involves reactions of prenylation, decarboxylation, and three hydroxylations alternating with three methylations. The order of these reactions are somewhat different between bacteria and yeast. Phylloquinone (vitamin K1), menaquinone (vitamin K2), and tocopherol (vitamin E) are fat-soluble vitamins. Phylloquinone is a compound present in all photosynthetic plants serving as a cofactor for photosystem I-mediated electron transport. Menaquinone is an obligatory component of the electron-transfer pathway in bacteria.

Ubiquinone biosynthesis, prokaryotes, chorismate (+ polyprenyl-PP) => ubiquinol (module M00117, complete in this genome):
1. Chorismate <=> 4-Hydroxybenzoate. 4-Hydroxybenzoate + Pyruvate <=> Chorismate (R01302, EC 4.1.3.40). Catalysed by chorismate lyase: LPW13_16220.
2. 4-Hydroxybenzoate + all-trans-Polyprenyl diphosphate => 4-Hydroxy-3-polyprenylbenzoate. all-trans-Polyprenyl diphosphate + 4-Hydroxybenzoate <=> 4-Hydroxy-3-polyprenylbenzoate + Diphosphate (R05000, EC 2.5.1.39). Catalysed by 4-hydroxybenzoate polyprenyltransferase: ubiA (LPW13_16215).
3. 4-Hydroxy-3-polyprenylbenzoate => 2-Polyprenylphenol. 2-Polyprenylphenol + CO2 <=> 4-Hydroxy-3-polyprenylbenzoate (R04985, EC 4.1.1.98). Catalysed by 4-hydroxy-3-polyprenylbenzoate decarboxylase: ubiD (LPW13_14985); flavin prenyltransferase: LPW13_10505.
4. 2-Polyprenylphenol => 2-Polyprenyl-6-hydroxyphenol. 2-Polyprenylphenol + NADPH + H+ + Oxygen <=> 2-Polyprenyl-6-hydroxyphenol + NADP+ + H2O (R08768, EC 1.14.13.240). Catalysed by 2-polyprenylphenol 6-hydroxylase: LPW13_13575.
5. 2-Polyprenyl-6-hydroxyphenol => 2-Polyprenyl-6-methoxyphenol. 2-Polyprenyl-6-hydroxyphenol + S-Adenosyl-L-methionine <=> 2-Polyprenyl-6-methoxyphenol + S-Adenosyl-L-homocysteine (R08769, EC 2.1.1.222). Catalysed by 2-polyprenyl-6-hydroxyphenyl methylase / 3-demethylubiquinone-9 3-methyltransferase: ubiG (LPW13_05555).
6. 2-Polyprenyl-6-methoxyphenol => 2-Methoxy-6-all-trans-polyprenyl-1,4-benzoquinol. 2-Polyprenyl-6-methoxyphenol + Oxygen <=> 2-Methoxy-6-all-trans-polyprenyl-1,4-benzoquinol + H2O (R12658, EC 1.14.13.-). Catalysed by 2-octaprenyl-6-methoxyphenol hydroxylase: LPW13_13580.
7. 2-Methoxy-6-all-trans-polyprenyl-1,4-benzoquinol => 5-Methoxy-2-methyl-3-(all-trans-polyprenyl)benzene-1,4-diol. S-Adenosyl-L-methionine + 2-Methoxy-6-all-trans-polyprenyl-1,4-benzoquinol <=> S-Adenosyl-L-homocysteine + 5-Methoxy-2-methyl-3-(all-trans-polyprenyl)benzene-1,4-diol (R09737, EC 2.1.1.201). Catalysed by demethylmenaquinone methyltransferase / 2-methoxy-6-polyprenyl-1,4-benzoquinol methylase: ubiE (LPW13_16615).
8. 5-Methoxy-2-methyl-3-(all-trans-polyprenyl)benzene-1,4-diol => 3-Demethylubiquinol. 5-Methoxy-2-methyl-3-(all-trans-polyprenyl)benzene-1,4-diol + Reduced acceptor + Oxygen <=> 3-Demethylubiquinol + Acceptor + H2O (R12067, EC 1.14.99.60). Catalysed by 3-demethoxyubiquinol 3-hydroxylase: coq7 (LPW13_13440).
9. 3-Demethylubiquinol => Ubiquinol. S-Adenosyl-L-methionine + 3-Demethylubiquinol <=> S-Adenosyl-L-homocysteine + Ubiquinol (R12657, EC 2.1.1.64). Catalysed by 2-polyprenyl-6-hydroxyphenyl methylase / 3-demethylubiquinone-9 3-methyltransferase: ubiG.

Further reactions:
1,4-Dihydroxy-2-naphthoyl-CoA => 1,4-Dihydroxy-2-naphthoate. 1,4-Dihydroxy-2-naphthoyl-CoA + H2O <=> 1,4-Dihydroxy-2-naphthoate + CoA (R07262, EC 3.1.2.28). Catalysed by 1,4-dihydroxy-2-naphthoyl-CoA hydrolase: LPW13_12520.
Demethylmenaquinol => Menaquinol. Demethylmenaquinol + S-Adenosyl-L-methionine <=> Menaquinol + S-Adenosyl-L-homocysteine (R09736, EC 2.1.1.163). Catalysed by demethylmenaquinone methyltransferase / 2-methoxy-6-polyprenyl-1,4-benzoquinol methylase: ubiE.
Phylloquinone => Phylloquinol. Phylloquinone + NADH + H+ <=> Phylloquinol + NAD+ (R03816, EC 1.6.5.2). Catalysed by NAD(P)H dehydrogenase (quinone): wrbA (LPW13_04490).
Links 2-Polyprenyl-3-methyl-6-methoxy-1,4-benzoquinone and 2-Polyprenyl-3-methyl-5-hydroxy-6-methoxy-1,4-benzoquinone. 2-Polyprenyl-3-methyl-6-methoxy-1,4-benzoquinone + Reduced acceptor + Oxygen <=> 2-Polyprenyl-3-methyl-5-hydroxy-6-methoxy-1,4-benzoquinone + Acceptor + H2O (R08775, EC 1.14.13.-). Catalysed by 3-demethoxyubiquinol 3-hydroxylase: coq7.
Menaquinone => Menaquinol. Menaquinone + H+ + NADH <=> Menaquinol + NAD+ (R02964, EC 1.6.5.2). Catalysed by NAD(P)H dehydrogenase (quinone): wrbA.
3-(4-Hydroxyphenyl)pyruvate => Homogentisate. 3-(4-Hydroxyphenyl)pyruvate + Oxygen <=> Homogentisate + CO2 (R02521, EC 1.13.11.27). Catalysed by 4-hydroxyphenylpyruvate dioxygenase: hppD (LPW13_15355).
4-Hydroxybenzoyl-CoA => 4-Hydroxybenzoate. 4-Hydroxybenzoyl-CoA + H2O <=> 4-Hydroxybenzoate + CoA (R01301, EC 3.1.2.23). Catalysed by 4-hydroxybenzoyl-CoA thioesterase: ybgC (LPW13_11030).
2-Polyprenyl-6-methoxyphenol + Oxygen <=> 2-Polyprenyl-6-methoxy-1,4-benzoquinone + H2O (R08773, EC 1.14.13.-). Catalysed by 2-octaprenyl-6-methoxyphenol hydroxylase: LPW13_13580.
2-Polyprenyl-6-methoxy-1,4-benzoquinone + S-Adenosyl-L-methionine <=> 2-Polyprenyl-3-methyl-6-methoxy-1,4-benzoquinone + S-Adenosyl-L-homocysteine (R08774). Catalysed by demethylmenaquinone methyltransferase / 2-methoxy-6-polyprenyl-1,4-benzoquinol methylase: ubiE.

Compounds on the reference map, across all species:
L-Tyrosine; 4-Hydroxybenzoate; p-Coumaroyl-CoA; Chorismate; Geranyl diphosphate; Geranylgeranyl diphosphate; Ubiquinol; Ubiquinone; trans-Cinnamate; Homogentisate; 4-Coumarate; Menaquinone; Isochorismate; 3-(4-Hydroxyphenyl)pyruvate; Phylloquinone; alpha-Tocopherol; gamma-Tocopherol; 2-Succinylbenzoate; 4-Hydroxybenzoyl-CoA; 2-Succinylbenzoyl-CoA; Phylloquinol; 1,4-Dihydroxy-2-naphthoate; (R)-3-(4-Hydroxyphenyl)lactate; 4-(beta-D-Glucosyloxy)benzoate; all-trans-Nonaprenyl diphosphate; Phytyl diphosphate; 2-Polyprenylphenol; (1R,6R)-6-Hydroxy-2-succinylcyclohexa-2,4-diene-1-carboxylate; Menaquinol; all-trans-Polyprenyl diphosphate; 4-Hydroxy-3-polyprenylbenzoate; Vitamin K1 epoxide; Spirodilactone; Geranylhydroquinone; 2-Phytyl-1,4-naphthoquinone; delta-Tocopherol; beta-Tocopherol; alpha-Tocotrienol; beta-Tocotrienol; gamma-Tocotrienol; delta-Tocotrienol; 1,4-Dihydroxy-2-naphthoyl-CoA; 2-Methyl-6-phytylquinol; 2,3-Dimethyl-5-phytylquinol; 2-Succinyl-5-enolpyruvyl-6-hydroxy-3-cyclohexene-1-carboxylate; Plastoquinol-9; Futalosine; Dehypoxanthine futalosine; Cyclic dehypoxanthine futalosine; 1,4-Dihydroxy-6-naphthoate; Shikonin; 2-Polyprenyl-6-hydroxyphenol; 2-Polyprenyl-6-methoxyphenol; 3,4-Dihydroxy-5-polyprenylbenzoate; 3-Methoxy-4-hydroxy-5-polyprenylbenzoate; 2-Polyprenyl-3-methyl-6-methoxy-1,4-benzoquinone; 2-Polyprenyl-3-methyl-5-hydroxy-6-methoxy-1,4-benzoquinone; 2-Methyl-6-solanyl-1,4-benzoquinol; Geranyl-hydroxybenzoate; 3''-Hydroxy-geranylhydroquinone; Deoxyshikonin; Dihydroechinofuran; Dihydroshikonofuran; Demethylmenaquinol; 2-Methoxy-6-all-trans-polyprenyl-1,4-benzoquinol; 5-Methoxy-2-methyl-3-(all-trans-polyprenyl)benzene-1,4-diol; 2,3-Epoxymenaquinone; 6-Geranylgeranyl-2-methylbenzene-1,4-diol; 6-Geranylgeranyl-2,3-dimethylbenzene-1,4-diol; 3-[(1-Carboxyvinyl)oxy]benzoate; 6-Amino-6-deoxyfutalosine; Demethylphylloquinol; 3-Demethylubiquinol; 2-Carboxy-1,4-naphthoquinone

Modules complete in this genome:
Ubiquinone biosynthesis, prokaryotes, chorismate (+ polyprenyl-PP) => ubiquinol (M00117)

Related pathways:
Oxidative phosphorylation; Phenylalanine, tyrosine and tryptophan biosynthesis; Terpenoid backbone biosynthesis
